Organism: Saltatorellus ferox. Proteins placed by automatic annotation (unreviewed entries).

Sub-pathway: AMP from IMP
Step 1 of 2: adenylosuccinate synthase (EC 6.3.4.4). Genes: purA (Poly30_20700, A0A518ER43)
  IMP + L-aspartate + GTP = N(6)-(1,2-dicarboxyethyl)-AMP + GDP + phosphate + 2 H(+) [RHEA:15753]
Step 2 of 2: adenylosuccinate lyase (EC 4.3.2.2). Genes: purB (Poly30_11830, A0A518ENM0)
  N(6)-(1,2-dicarboxyethyl)-AMP = fumarate + AMP [RHEA:16853]
  (2S)-2-[5-amino-1-(5-phospho-beta-D-ribosyl)imidazole-4-carboxamido]succinate = 5-amino-1-(5-phospho-beta-D-ribosyl)imidazole-4-carboxamide + fumarate [RHEA:23920]

Pathway: AMP biosynthesis via de novo pathway (purine metabolism) in Saltatorellus ferox.
